Organism: Amycolatopsis mediterranei S699, genome GCF_000220945.1 (Actinomycetota); 18 of 23 orthologous groups of one pathway present.

- AroG1, 3-deoxy-D-arabino-heptulosonate 7-phosphate (DAHP) synthase (COG0722; EC 2.5.1.54): RAM_RS12400 (WP_013224332.1, 360 aa)
- AroG2, 3-deoxy-D-arabino-heptulosonate 7-phosphate (DAHP) synthase (COG3200; EC 2.5.1.54): RAM_RS03195 (WP_013222555.1, 441 aa), RAM_RS11665 (WP_034284317.1, 463 aa)
- AroB, 3-dehydroquinate synthetase (COG0337; EC 4.2.3.4): RAM_RS03190 (WP_013222554.1, 351 aa), RAM_RS13785 (WP_013224604.1, 369 aa)
- AroQ, 3-dehydroquinate dehydratase (COG0757; EC 4.2.1.10): RAM_RS03340 (WP_013222584.1, 151 aa), RAM_RS13790 (WP_013224605.1, 143 aa)
- AroE, Shikimate 5-dehydrogenase (COG0169; EC 1.1.1.25): RAM_RS03200 (WP_013222556.1, 263 aa), RAM_RS13690 (WP_071831604.1, 284 aa), RAM_RS21900 (WP_013226205.1, 282 aa)
- AroK, Shikimate kinase (COG0703; EC 2.7.1.71): RAM_RS13780 (WP_176742170.1, 174 aa)
- AroA, 5-enolpyruvylshikimate-3-phosphate synthase (COG0128; EC 2.5.1.19): RAM_RS39125 (WP_013229519.1, 412 aa)
- AroC, Chorismate synthase (COG0082; EC 4.2.3.5): RAM_RS13775 (WP_013224602.1, 395 aa)
- PheA, Chorismate mutase (COG1605; EC 5.4.99.5): RAM_RS04050 (WP_013222709.1, 98 aa), RAM_RS05900 (WP_013223076.1, 193 aa)
- PheA2, Prephenate dehydratase (COG0077; EC 4.2.1.51): RAM_RS00910 (WP_013222131.1, 302 aa)
- TyrA, Prephenate dehydrogenase (COG0287; EC 1.3.1.12): RAM_RS01575 (WP_265049895.1, 325 aa)
- TrpE, Anthranilate/para-aminobenzoate synthases component I (COG0147): RAM_RS11565 (WP_013224165.1, 519 aa), RAM_RS41570 (WP_013229985.1, 421 aa)
- PabA, Anthranilate/para-aminobenzoate synthase component II (glutamine amidotransferase) (COG0512): RAM_RS00235 (WP_013221999.1, 214 aa)
- TrpD, Anthranilate phosphoribosyltransferase glycosyltransferase domain (COG0547; EC 2.4.2.18): RAM_RS11100 (WP_013224077.1, 344 aa)
- TrpC, Indole-3-glycerol phosphate synthase (COG0134; EC 4.1.1.48): RAM_RS11575 (WP_013224167.1, 269 aa)
- TrpA, Tryptophan synthase alpha chain (COG0159; EC 4.2.1.20): RAM_RS11585 (WP_013224169.1, 263 aa)
- TrpB, Tryptophan synthase beta chain (COG0133; EC 4.2.1.20): RAM_RS11580 (WP_034284348.1, 409 aa)
- TrpB2, Predicted alternative tryptophan synthase beta-subunit (paralog of TrpB) (COG1350; EC 4.2.1.20): RAM_RS35195 (WP_013228765.1, 450 aa)
Not found in this genome: AroGA (COG2876), AroD (COG0710), AroK2 (COG1685), AroH (COG4401), TrpF (COG0135)

Pathway or system: Aromatic amino acid biosynthesis.
